A KEGG organism pathway
Organism: Propioniciclava coleopterorum (Prokaryotes > Bacteria > Actinomycetota > Propioniciclava)
Derived from the reference map by orthology, which does not show that the pathway is active here.
Only part of this genome's gene assignments is listed here.

[Reactions]
cis-beta-D-Glucosyl-2-hydroxycinnamate => cis-2-Hydroxycinnamate. cis-beta-D-Glucosyl-2-hydroxycinnamate + H2O <=> cis-2-Hydroxycinnamate + D-Glucose (R04998, EC 3.2.1.21). Catalysed by beta-glucosidase: G7070_00790.

The pathway described above: Biosynthesis of various plant secondary metabolites - Propioniciclava coleopterorum
KEGG pathway prv00999
Class: Metabolism > Biosynthesis of other secondary metabolites
